Organism: Devosia soli. Proteins placed by automatic annotation (unreviewed entries).

Sub-pathway: XMP from xanthine
Step 1 of 1: xanthine phosphoribosyltransferase (EC 2.4.2.22); hypoxanthine phosphoribosyltransferase (EC 2.4.2.8). Genes: gpt (GGR20_001064, A0A7W6IKU3)
  XMP + diphosphate = xanthine + 5-phospho-alpha-D-ribose 1-diphosphate [RHEA:10800]
  GMP + diphosphate = guanine + 5-phospho-alpha-D-ribose 1-diphosphate [RHEA:25424]
  IMP + diphosphate = hypoxanthine + 5-phospho-alpha-D-ribose 1-diphosphate [RHEA:17973]

Pathway: XMP biosynthesis via salvage pathway (purine metabolism) in Devosia soli.
